L-cysteine biosynthesis in Glossina austeni

Class: Amino-acid biosynthesis. Proteins placed by automatic annotation (unreviewed entries).

Sub-pathway: L-cysteine from L-homocysteine and L-serine
Step 1 of 2: cystathionine beta-synthase (EC 4.2.1.22). Genes: GAUT002213 (A0A1A9UEI9)
  L-homocysteine + L-serine = L,L-cystathionine + H2O [RHEA:10112]

Not placed at a step:
Member. Genes: GAUT039772 (A0A1A9VKH0)
  L,L-cystathionine + H2O = L-homocysteine + pyruvate + NH4(+) [RHEA:13965]
Other members. Genes: GAUT048329 (A0A1A9VUQ6)
